Organism: Grosmannia clavigera kw1407. Proteins placed by automatic annotation (unreviewed entries).

Sub-pathway: 2-dehydro-3-deoxy-D-gluconate from pectin
Step 1 of 5: pectinesterase (EC 3.1.1.11). Genes: CMQ_3005 (F0XH56)
  [(1->4)-alpha-D-galacturonosyl methyl ester](n) + n H2O = [(1->4)-alpha-D-galacturonosyl](n) + n methanol + n H(+) [RHEA:22380]

Pathway: pectin degradation (glycan metabolism) in Grosmannia clavigera kw1407.
